Escherichia coli 963
====================

Carbohydrate-active enzymes of this genome, by CAZy family (locus or protein name [GenBank protein]).
Taxonomy ID: 562
Lineage: cellular organisms; Bacteria; Pseudomonadati; Pseudomonadota; Gammaproteobacteria; Enterobacterales; Enterobacteriaceae; Escherichia
Glycoside Hydrolases (GH) in 46 proteins; GlycosylTransferases (GT) in 43 proteins; Carbohydrate Esterases (CE) in 7 proteins; Carbohydrate-Binding Modules (CBM) in 8 proteins

GH1
  FNJ79_04180 [QDM84121.1]
  FNJ79_11120 [QDM85379.1]
  FNJ79_10220 [QDM85211.1]
GH2
  FNJ79_12510 (EbgA) [QDM85620.1]
  FNJ79_21820 [QDM87297.1]
  FNJ79_04460 (UidA) [QDM84173.1]
GH3
  FNJ79_01760 (NagZ) [QDM83682.1]
  FNJ79_07550 (BglX) [QDM84715.1]
GH4
  FNJ79_18285 (MelA) [QDM86666.1]
  FNJ79_05060 [QDM84286.1]
  FNJ79_15725 [QDM86215.1]
GH8
  FNJ79_14775 (BcsZ) [QDM86044.1]
GH13
  FNJ79_15025 (MalS) [QDM86087.1]
  FNJ79_06080 (AmyA) [QDM84472.1]
  FNJ79_18920 (TreC) [QDM86784.1]
GH23
  FNJ79_02135 (EmtA) [QDM83753.1]
  FNJ79_20010 (SltY) [QDM86976.1]
  FNJ79_11460 (MltC) [QDM87851.1]
  FNJ79_09570 (MltF) [QDM85098.1]
GH23+CBM50+CBM50
  FNJ79_21135 (MltD) [QDM87180.1]
GH24
  FNJ79_03125 [QDM83928.1]
GH25
  FNJ79_07395 [QDM84686.1]
GH31
  FNJ79_16720 (YihQ) [QDM86386.1]
  FNJ79_00335 [QDM83415.1]
  FNJ79_15520 (YicI) [QDM86179.1]
GH32
  FNJ79_08630 [QDM84922.1]
GH36
  FNJ79_11530 [QDM85450.1]
GH37
  FNJ79_14715 (TreF) [QDM86032.1]
  FNJ79_02185 [QDM83762.1]
GH63
  FNJ79_12530 [QDM85624.1]
GH73
  FNJ79_01625 (FlgJ) [QDM83655.1]
GH77
  FNJ79_14090 (MalQ) [QDM85919.1]
GH102
  FNJ79_10755 (MltA) [QDM85312.1]
GH103
  FNJ79_10145 (MltB) [QDM85196.1]
GH104
  FNJ79_24055 [QDM87701.1]
  FNJ79_17050 [QDM86448.1]
GH127
  FNJ79_15100 [QDM86101.1]
GH186
  FNJ79_01455 (MdoG) [QDM87783.1]
  FNJ79_03525 [QDM84006.1]
GHnc
  FNJ79_15020 [QDM86086.1]
  FNJ79_24615 [QDM87972.1]
  FNJ79_01710 (YceG) [QDM83672.1]
GT2
  FNJ79_21900 [QDM87311.1]
  FNJ79_14785 (BcsA) [QDM86045.1]
  FNJ79_07175 (WcaA) [QDM84645.1]
  FNJ79_07040 [QDM84622.1]
  FNJ79_07025 [QDM84619.1]
  FNJ79_01355 (PgaC) [QDM83606.1]
  FNJ79_08160 (ArnC) [QDM84830.1]
  FNJ79_07155 (WcaE) [QDM84642.1]
  FNJ79_01460 (MdoH) [QDM83624.1]
  FNJ79_15280 (WaaH) [QDM86134.1]
GT4
  FNJ79_07100 (WcaL) [QDM84632.1]
  FNJ79_15345 [QDM86147.1]
  FNJ79_07030 [QDM84620.1]
  FNJ79_07165 (WcaC) [QDM84643.1]
  FNJ79_07130 (WcaI) [QDM84638.1]
GT5
  FNJ79_14160 (GlgA) [QDM85931.1]
GT8
  FNJ79_15320 [QDM86142.1]
  FNJ79_15330 [QDM86144.1]
  FNJ79_15335 (WaaO) [QDM86145.1]
GT9
  FNJ79_15350 (RfaQ) [QDM86148.1]
  FNJ79_15305 (RfaC) [QDM86139.1]
  FNJ79_15300 (RfaF) [QDM86138.1]
GT19
  FNJ79_20985 (LpxB) [QDM87156.1]
GT20
  FNJ79_05895 (OtsA) [QDM84442.1]
GT25
  FNJ79_15315 [QDM86141.1]
GT26
  FNJ79_16285 (RffM) [QDM86312.1]
GT28
  FNJ79_20535 (MurG) [QDM87072.1]
GT30
  FNJ79_15355 [QDM86149.1]
GT35
  FNJ79_14095 (MalP) [QDM85920.1]
  FNJ79_14155 [QDM85930.1]
GT51
  FNJ79_09375 (PbpC) [QDM85060.1]
  FNJ79_13980 (MrcA) [QDM85897.1]
  FNJ79_13155 (MtgA) [QDM85745.1]
  FNJ79_20825 (MrcB) [QDM87125.1]
GT56
  FNJ79_16275 (RffT) [QDM86310.1]
GT83
  FNJ79_08175 (ArnT) [QDM84833.1]
GT107+GT107
  FNJ79_11855 [QDM85500.1]
GT119
  FNJ79_23170 (MrdB) [QDM87550.1]
  FNJ79_20530 (FtsW) [QDM87071.1]
GT120
  FNJ79_16280 (WzyE) [QDM86311.1]
GT121
  FNJ79_15310 [QDM86140.1]
GT122
  FNJ79_07035 [QDM84621.1]
GTnc
  FNJ79_22810 (NrfB) [QDM87483.1]
CE4+GH153
  FNJ79_01360 (PgaB) [QDM83607.1]
CE8
  FNJ79_23850 [QDM87666.1]
CE9
  FNJ79_23325 (NagA) [QDM87573.1]
  FNJ79_12800 (NagA) [QDM85677.1]
CE11
  FNJ79_20565 (LpxC) [QDM87078.1]
CEnc
  FNJ79_05055 (ChbG) [QDM84285.1]
  FNJ79_19530 [QDM87906.1]
CBM34+GH13
  FNJ79_22085 (MalZ) [QDM87345.1]
CBM48+GH13
  FNJ79_14170 (GlgX) [QDM85933.1]
  FNJ79_14175 (GlgB) [QDM85934.1]
CBM50
  FNJ79_10935 [QDM85343.1]
  FNJ79_10385 (NlpD) [QDM85242.1]
  FNJ79_05705 (MepM) [QDM84407.1]
  FNJ79_09955 (KbP) [QDM85164.1]